Protein biosynthesis > translation initiation > Pre-Initiation Complex (PIC) module
Zea mays, MapMan bin assignment (MapMan store resource 537)

Identifier: 17.3.1
Parent bin: Protein biosynthesis > translation initiation
Child terms with annotated genes: Protein biosynthesis > translation initiation > Pre-Initiation Complex (PIC) module > eIF1 PIC assembly factor activity (10); Protein biosynthesis > translation initiation > Pre-Initiation Complex (PIC) module > eIF2 Met-tRNA binding factor activity (25); Protein biosynthesis > translation initiation > Pre-Initiation Complex (PIC) module > eIF3 mRNA-to-PIC binding complex (32)

Protein biosynthesis > translation initiation > Pre-Initiation Complex (PIC) module > eIF1 PIC assembly factor activity (10):
Zm00001d004854, LOC103631028, LOC107548100, LOC541664, LOC100286322, LOC100273317, Zm00001d027566, Zm00001d007787, LOC100282617, LOC100284617

Protein biosynthesis > translation initiation > Pre-Initiation Complex (PIC) module > eIF2 Met-tRNA binding factor activity (25):
LOC100191235, LOC100192636, LOC100193869, LOC100193916, LOC100194261, LOC100194375, LOC100217034, LOC100217157, LOC100272405, LOC100279728, LOC100282096, LOC100283019, LOC100283573, LOC100284266, LOC100304117, LOC100382117, LOC100383287, LOC100502362, LOC103640610, LOC103645585, LOC103646282, LOC542450, Zm00001d004677, Zm00001d017627, Zm00001d053894

Protein biosynthesis > translation initiation > Pre-Initiation Complex (PIC) module > eIF3 mRNA-to-PIC binding complex (32):
LOC100192580 LOC100193141 LOC100194334 LOC100216593 LOC100216874 LOC100272475 LOC100272851 LOC100272886 LOC100273610 LOC100273909 LOC100277107 LOC100279318 LOC100280503 LOC100281110 LOC100281725 LOC100282333 LOC100283402 LOC100284265 LOC100383775 LOC100502419 LOC103632748 LOC103632933 LOC103636314 LOC103636528 LOC103636806
LOC103639500 LOC103646106 LOC103648258 LOC103649546 LOC103653751 LOC542747 Zm00001d029828
